MapMan bin: Carbohydrate metabolism > fermentation > acetic acid biosynthesis > pyruvate decarboxylase (PDC)
Species: Lolium perenne
Database: MapMan bin assignment (PLAZA 5.0)
Identifier: 3.11.1.1
Parent bin: Carbohydrate metabolism > fermentation > acetic acid biosynthesis

Genes assigned to this bin (6):
V3.Lp_chr4_0G19798, V3.Lp_chr4_0G19800, V3.Lp_chr4_0G19782, V3.Lp_chr4_0G19780, V3.Lp_scaffold_8951G2, V3.Lp_chr3_0G2366
